Pyridoxal 5'-phosphate salvage in Verticillium dahliae VdLs.17

Class: Cofactor metabolism. Proteins placed by automatic annotation (unreviewed entries).

Other members. Genes: VDAG_00478 (G2WQ36)
